# Predicted complex CDK5RAP3-DDRGK1-OR6T1-UBFD1 and others
Organism: Homo sapiens
Complex Portal accession: CPX-17017

Components:
1. UBFD1 (Ubiquitin domain-containing protein UBFD1, UniProt O14562)
2. UFL1 (E3 UFM1-protein ligase 1, UniProt O94874)
3. UFM1 (Ubiquitin-fold modifier 1, UniProt P61960)
4. OR6T1 (Olfactory receptor 6T1, UniProt Q8NGN1)
5. DDRGK1 (DDRGK domain-containing protein 1, UniProt Q96HY6)
6. CDK5RAP3 (CDK5 regulatory subunit-associated protein 3, UniProt Q96JB5)
7. VPS54 (Vacuolar protein sorting-associated protein 54, UniProt Q9P1Q0)
8. UFC1 (Ubiquitin-fold modifier-conjugating enzyme 1, UniProt Q9Y3C8)

hu.MAP: huMAP3_12534.1
Evidence: machine learning method evidence used in automatic assertion (ECO:0008004)